Organism: Spirodela polyrhiza
Source: MapMan bin assignment (MapMan store resource 545)

Component (1):
spipo21g0008400

Component (1):
spipo1g0033600

MapMan bin: Cell division > meiotic recombination > meiotic crossover > class I interference-sensitive crossover pathway > SHOC1-PTD heterodimer
Identifier: 13.3.5.1.5
Parent bin: Cell division > meiotic recombination > meiotic crossover > class I interference-sensitive crossover pathway
Child terms with annotated genes: Cell division > meiotic recombination > meiotic crossover > class I interference-sensitive crossover pathway > SHOC1-PTD heterodimer > component PTD (1); Cell division > meiotic recombination > meiotic crossover > class I interference-sensitive crossover pathway > SHOC1-PTD heterodimer > component SHOC1/ZIP2 (1)
